# Predicted complex ATP8A1-SLC6A20-TLCD2
Organism: Homo sapiens
Complex Portal accession: CPX-25605

Components:
1. TLCD2 (TLC domain-containing protein 2, UniProt A6NGC4)
2. SLC6A20 (Sodium- and chloride-dependent transporter XTRP3, UniProt Q9NP91)
3. ATP8A1 (Phospholipid-transporting ATPase IA, UniProt Q9Y2Q0)

hu.MAP: huMAP3_09901.1
Evidence: machine learning method evidence used in automatic assertion (ECO:0008004)